phosphatidylcholine acyl editing

Organism: Solanum pennellii
Source: SpennelliiCyc enzyme list, placed on PMN pathways by enzyme name (computationally predicted pathway/genome database)

Identifier: PWY-6803
Pathway class: Fatty Acid and Lipid Biosynthesis
Linked pathways: a long-chain fatty acyl-CoA -> diacylglycerol and triacylglycerol biosynthesis; an acyl-CoA -> diacylglycerol and triacylglycerol biosynthesis
Evidence in the reference record: computational

Summary (from the reference record of this pathway):
Triacyglycerols (TAG) from vegetable oils are a major source of essential fatty acids in human diet, namely polyunsaturated fatty acids (PUFA) linoleate (18:2) and linolenate (18:3). In oilseeds, TAG is synthesized via the Kennedy pathway, where the precursor diacylglycerol (DAG) is de novo synthesized from glycerol-3-phosphate. In addition to the Kennedy pathway, there are several other paths supplying DAG for TAG biosynthesis during seed development in plants [PMID 19329563]. They involve a reverse activity of CDP-choline:1,2-diacylglycerol cholinephosphotransferas, and/or a novel enzyme phosphatidylcholine:diacylglycerol cholinephosphotransferase. Since further desaturation of 18:1 to form 18:2 and 18:3 occurs mainly in phosphatidylcholine (PC), these alternative paths can provide PC-derived DAG species which are enriched in PUFA for TAG synthesis. Further more, an acyl editing (acyl exchange) mechanism also exists that can further enrich PUFA in oilseed TAG [PMID 19329563]. Acyl exchange between acyl-CoA and PC has been detected in a number of plant species including microsomal preparations of developing safflower cotyledons [PMID 6497849] and developing soybean embryos [PMID 19329563]. Further experiments are required to reveal whether a reverse activity of acyl-CoA:lysophosphatidylcholine acyltransferase (LPCAT, 2.3.1.23) or a phospholipase A (3.1.1.4, 3.1.1.32), or both are involved in acyl-CoA and lysophosphatidylcholine generation [PMID 19329563]. In either case, PC-derived acyl-CoAs, which are rich in PUFA, can feed into the Kennedy pathway for TAG synthesis. Lysophosphatidylcholines can be converted back to PC to replenish the PC pool by the forward reaction of 2.3.1.23. In addition, in the forward reaction de novo synthesized acyl-CoAs can be incorporated into PC.

Reactions in order:
1. a phosphatidylcholine + H2O => a 1-lysophosphatidylcholine + a fatty acid + H+ (EC 3.1.1.32; PHOSPHOLIPASE-A1-RXN)
   enzyme: phospholipase A1, encoded by Sopen12g017120, Sopen01g046060, Sopen01g046070, Sopen01g046080, Sopen07g022170, Sopen07g027060, Sopen02g018020, Sopen02g021930, Sopen02g021940, Sopen02g021950, Sopen02g021960, Sopen02g022030, Sopen02g022040, Sopen02g022050, Sopen02g022060, Sopen02g022070, Sopen02g022320, Sopen02g022340, Sopen08g003190, Sopen02g003090, Sopen02g025040, Sopen08g008500, Sopen08g026590, Sopen08g030700, Sopen08g031360, Sopen09g027680, Sopen09g036390, Sopen01g003500, Sopen01g003840, Sopen11g004340, Sopen01g029260, Sopen01g029270, Sopen05g001010, Sopen01g036010, Sopen11g025270, Sopen05g032380, Sopen05g032390, Sopen05g032400, Sopen06g019620, Sopen12g006270, Sopen06g021020
2. a phosphatidylcholine + H2O => a 2-lysophosphatidylcholine + a fatty acid + H+ (EC 3.1.1.4; PHOSPHOLIPASE-A2-RXN)
   enzyme: phosphatidylcholine sn-2 acylhydrolase, encoded by Sopen07g005610, Sopen07g015630, Sopen01g046060, Sopen01g046070, Sopen01g046080, Sopen07g022170, Sopen02g035170, Sopen02g035270, Sopen02g035280, Sopen02g035300, Sopen08g031360, Sopen09g026960, Sopen01g004290, Sopen04g032840, Sopen04g032850, Sopen05g029120, Sopen05g034440
3. a phosphatidylcholine + coenzyme A <=> an acyl-CoA + a 2-lysophosphatidylcholine (EC 2.3.1.23; 2.3.1.23-RXN)
   enzyme: 1-acylglycerophosphocholine O-acyltransferase, encoded by Sopen01g043230, Sopen12g029010, Sopen02g017490, Sopen08g003790, Sopen08g028680
   follows step 1
4. a long-chain fatty acid + coenzyme A + ATP => a long-chain fatty acyl-CoA + diphosphate + AMP (EC 6.2.1.3; RXN-7904)
   enzyme: Very long-chain acyl-CoA synthetase, encoded by Sopen12g022540, Sopen01g042660, Sopen07g023820, Sopen01g051380, Sopen08g004170, Sopen02g033420, Sopen08g030550, Sopen09g030580, Sopen09g030590, Sopen09g030600, Sopen01g031020, Sopen11g009550, Sopen01g039500, Sopen12g003970
   follows step 2, 1

Genes (72): Sopen12g017120, Sopen01g046060, Sopen01g046070, Sopen01g046080, Sopen07g022170, Sopen07g027060, Sopen02g018020, Sopen02g021930, Sopen02g021940, Sopen02g021950, Sopen02g021960, Sopen02g022030, Sopen02g022040, Sopen02g022050, Sopen02g022060, Sopen02g022070, Sopen02g022320, Sopen02g022340, Sopen08g003190, Sopen02g003090, Sopen02g025040, Sopen08g008500, Sopen08g026590, Sopen08g030700, Sopen08g031360, Sopen09g027680, Sopen09g036390, Sopen01g003500, Sopen01g003840, Sopen11g004340, Sopen01g029260, Sopen01g029270, Sopen05g001010, Sopen01g036010, Sopen11g025270, Sopen05g032380, Sopen05g032390, Sopen05g032400, Sopen06g019620, Sopen12g006270, Sopen06g021020, Sopen07g005610, Sopen07g015630, Sopen02g035170, Sopen02g035270, Sopen02g035280, Sopen02g035300, Sopen09g026960, Sopen01g004290, Sopen04g032840, Sopen04g032850, Sopen05g029120, Sopen05g034440, Sopen01g043230, Sopen12g029010, Sopen02g017490, Sopen08g003790, Sopen08g028680, Sopen12g022540, Sopen01g042660, Sopen07g023820, Sopen01g051380, Sopen08g004170, Sopen02g033420, Sopen08g030550, Sopen09g030580, Sopen09g030590, Sopen09g030600, Sopen01g031020, Sopen11g009550, Sopen01g039500, Sopen12g003970
